EMBL GEMs Pseudarthrobacter chlorophenolicus A6: Fatty Acid Degradation
Organism: Pseudarthrobacter chlorophenolicus A6
3 reactions and 6 genes.
The model file names no subsystems; reactions are grouped by the subsystem or pathway that their identifiers have in BiGG, VMH, KEGG or MetaCyc, so a group may be only a fragment of its pathway.

1. Acyl-CoA dehydrogenase (butanoyl-CoA), EC 1.3.99.2
   Crotonoyl-CoA + H+ + NADH => Butanoyl-CoA + NAD+  (cytosol)
   Genes: WP_015936618.1 or WP_015937101.1 or WP_015938889.1

2. Acyl-CoA dehydrogenase (hexanoyl-CoA), EC 1.3.1.44
   H+ + Trans-Hex-2-enoyl-CoA + NADH => Hexanoyl-CoA (n-C6:0CoA) + NAD+  (cytosol)
   Genes: WP_015937101.1 or WP_015938889.1

3. Fatty acid  CoA ligase  tetradecanoate
   ATP + CoA + Tetradecanoate (n-C14:0) => AMP + Diphosphate + Tetradecanoyl-CoA (n-C14:0CoA)  (cytosol)
   Genes: WP_015935673.1 or WP_015937047.1 or WP_015937929.1

Genes: WP_015936618.1, WP_015937101.1, WP_015938889.1, WP_015935673.1, WP_015937047.1, WP_015937929.1